Target: LINC02902
Organism: Homo sapiens
Evidence: text mining, prediction, high-throughput screens or automatic expansion of pathway diagrams; not curated as such by hand
Identifier: Q6ZTY9
Protein name: Putative uncharacterized protein LINC02902

Text-mined or predicted regulation:
Transcription factors without a cited paper, each regulates transcription of LINC02902: CEBPA, CTCF, FOS, FOXA1, FOXP1, GATA2, GATA3, HNF4A, MITF [PAZAR, DoRothEA confidence D]